Organism: Vanilla planifolia
Source: MapMan bin assignment (PLAZA 5.0)

Component (2):
HPP92_011532, HPP92_011540

Component Arp3 (1):
HPP92_006207

Component ArpC1 (1):
HPP92_025809

Component ArpC2 (2):
HPP92_005201, HPP92_015184

Component ArpC3 (1):
HPP92_021894

Component ArpC4 (1):
HPP92_006972

Component ArpC5 (1):
HPP92_009947

MapMan bin: Cytoskeleton organisation > microfilament network > actin polymerisation > Arp2/3 actin polymerization initiation complex
Identifier: 20.2.2.1
Parent bin: Cytoskeleton organisation > microfilament network > actin polymerisation
Child terms with annotated genes: Cytoskeleton organisation > microfilament network > actin polymerisation > Arp2/3 actin polymerization initiation complex > component Arp2 (2); Cytoskeleton organisation > microfilament network > actin polymerisation > Arp2/3 actin polymerization initiation complex > component Arp3 (1); Cytoskeleton organisation > microfilament network > actin polymerisation > Arp2/3 actin polymerization initiation complex > component ArpC1 (1); Cytoskeleton organisation > microfilament network > actin polymerisation > Arp2/3 actin polymerization initiation complex > component ArpC2 (2); Cytoskeleton organisation > microfilament network > actin polymerisation > Arp2/3 actin polymerization initiation complex > component ArpC3 (1); Cytoskeleton organisation > microfilament network > actin polymerisation > Arp2/3 actin polymerization initiation complex > component ArpC4 (1); Cytoskeleton organisation > microfilament network > actin polymerisation > Arp2/3 actin polymerization initiation complex > component ArpC5 (1)
